Organism: Trifolium pratense
Source: MapMan bin assignment (PLAZA 5.0)

Genes assigned to this bin (1):
- TPR.G15588

MapMan bin: Carbohydrate metabolism > starch metabolism > granule initiation > initiation factor (MFP1)
Identifier: 3.2.1.4
Parent bin: Carbohydrate metabolism > starch metabolism > granule initiation
